Lipid metabolism > lipid trafficking > endoplasmic reticulum-plastid lipid transfer > phospholipid transverse translocation > ALA-ALIS flippase complex > regulatory component ALIS
Chlamydomonas reinhardtii, MapMan bin assignment (PLAZA 5.0)

Identifier: 5.8.2.1.1.2
Parent bin: Lipid metabolism > lipid trafficking > endoplasmic reticulum-plastid lipid transfer > phospholipid transverse translocation > ALA-ALIS flippase complex

Genes assigned to this bin (2):
- CHLRE_06g278300v5 (uncharacterized protein)
- CHLRE_07g356750v5 (uncharacterized protein)
